A KEGG organism pathway
Organism: Jatropha curcas (Barbados nut) (Eukaryotes > Plants > Eudicots > Spurge family)
Projected from a reference pathway through KEGG orthologs, so not all of it need apply to this organism.

Reaction sequence 1:
(1) myo-Inositol => D-Glucuronate. myo-Inositol + Oxygen <=> D-Glucuronate + H2O (R01184, EC 1.13.99.1). Catalysed by inositol oxygenase: 105631515, 105637808.
(2) D-Glucuronate <=> D-Glucuronate 1-phosphate. ATP + D-Glucuronate <=> ADP + D-Glucuronate 1-phosphate (R01476, EC 2.7.1.43). Catalysed by glucuronokinase: 105633798.
(3) D-Glucuronate 1-phosphate => UDP-glucuronate. UTP + D-Glucuronate 1-phosphate <=> Diphosphate + UDP-glucuronate (R01381, EC 2.7.7.64). Catalysed by UDP-sugar pyrophosphorylase: USP (105639006).

Reaction sequence 2:
(1) UDP-glucose => UDP-glucuronate. UDP-glucose + H2O + 2 NAD+ <=> UDP-glucuronate + 2 NADH + 2 H+ (R00286, EC 1.1.1.22). Catalysed by UDPglucose 6-dehydrogenase: UGD1 (105630529), 105640602, 105644142.
(2) UDP-glucuronate <=> UDP-D-galacturonate (R01385, EC 5.1.3.6). Catalysed by UDP-glucuronate 4-epimerase: GAE6 (105633141), GAE1 (105633584), GAE4 (105643135), GAE5 (105645962), 105648587.

Reaction sequence 3:
(1) D-Fructose 6-phosphate => D-Mannose 6-phosphate. D-Mannose 6-phosphate <=> D-Fructose 6-phosphate (R00772, EC 5.3.1.8). Catalysed by mannose-6-phosphate isomerase: 105642048.
(2) D-Mannose 6-phosphate <=> D-Mannose 1-phosphate (R01818, EC 5.4.2.8). Catalysed by phosphomannomutase: PMM (105643018).
(3) D-Mannose 1-phosphate => GDP-mannose. GTP + D-Mannose 1-phosphate <=> Diphosphate + GDP-mannose (R00885, EC 2.7.7.13). Catalysed by mannose-1-phosphate guanylyltransferase: 105632831, 105640441, 105642237, CYT1 (105647169).
(4) GDP-mannose <=> GDP-L-galactose (R00889, EC 5.1.3.18). Catalysed by GDP-D-mannose 3', 5'-epimerase: 105632068.
(5) GDP-L-galactose => beta-L-Galactose 1-phosphate. GDP-L-galactose + D-Mannose 1-phosphate <=> beta-L-Galactose 1-phosphate + GDP-mannose (R07678, EC 2.7.7.69). Catalysed by GDP-L-galactose phosphorylase: 105633002, 105638608.
(6) beta-L-Galactose 1-phosphate => L-Galactose. beta-L-Galactose 1-phosphate + H2O <=> L-Galactose + Orthophosphate (R07674, EC 3.1.3.93). Catalysed by inositol-phosphate phosphatase / L-galactose 1-phosphate phosphatase / histidinol-phosphatase: IMPL2 (105630124).
(7) L-Galactose => L-Galactono-1,4-lactone. L-Galactose + NAD+ <=> L-Galactono-1,4-lactone + NADH + H+ (R07675, EC 1.1.1.316). Catalysed by L-galactose dehydrogenase: 105635996.
(8) L-Galactono-1,4-lactone => Ascorbate. L-Galactono-1,4-lactone + 2 Ferricytochrome c <=> Ascorbate + 2 Ferrocytochrome c + 2 H+ (R00640, EC 1.3.2.3). Catalysed by L-galactono-1,4-lactone dehydrogenase: GLDH (105645077).

Further reactions:
  D-Glucuronate <=> L-Gulonate. L-Gulonate + NADP+ <=> D-Glucuronate + NADPH + H+ (R01481, EC 1.1.1.2). Catalysed by alcohol dehydrogenase (NADP+): 105641924, 105646695, 105646698, 105646715.
  L-Gulono-1,4-lactone => L-xylo-Hexulonolactone. L-Gulono-1,4-lactone + Oxygen <=> L-xylo-Hexulonolactone + Hydrogen peroxide (R03184, EC 1.1.3.8). Catalysed by L-gulonolactone oxidase: 105643326.
  D-Glucuronolactone <=> D-Glucarate. D-Glucuronolactone + NAD+ + 2 H2O <=> D-Glucarate + NADH + H+ (R02957, EC 1.2.1.3). Catalysed by aldehyde dehydrogenase (NAD+): ALDH3H1 (105638984), ALDH3F1 (105639063), 105640404, 105644569, 105648270; aldehyde dehydrogenase family 7 member A1: ALDH7B4 (105631377).
  2,5-Dioxopentanoate <=> 2-Oxoglutarate. 2,5-Dioxopentanoate + NADP+ + H2O <=> 2-Oxoglutarate + NADPH + H+ (R00264, EC 1.2.1.3). Catalysed by aldehyde dehydrogenase (NAD+): ALDH3H1, ALDH3F1, 105640404, 105644569, 105648270.
  Ascorbate => Dehydroascorbate. Oxygen + 2 Ascorbate <=> 2 Dehydroascorbate + 2 H2O (R00068, EC 1.10.3.3). Catalysed by L-ascorbate oxidase: 105629313, 105641014, 105641022.
  Dehydroascorbate <=> Ascorbate. Dehydroascorbate + 2 Glutathione <=> Glutathione disulfide + Ascorbate (R01108, EC 1.8.5.1). Catalysed by glutathione dehydrogenase/transferase: DHAR (105634679), DHAR3 (105638586).
  Monodehydroascorbate => Ascorbate. NAD+ + 2 Ascorbate <=> NADH + 2 Monodehydroascorbate + H+ (R00095, EC 1.6.5.4). Catalysed by monodehydroascorbate reductase (NADH): MDAR1 (105629470), MDAR4 (105634189).
  Ascorbate => Dehydroascorbate. Ascorbate + 2 Ferricytochrome c <=> Dehydroascorbate + 2 Ferrocytochrome c + 2 H+ (R07679, EC 1.3.2.3). Catalysed by L-galactono-1,4-lactone dehydrogenase: GLDH.
  Ascorbate => Monodehydroascorbate. 2 Ascorbate + Hydrogen peroxide <=> 2 Monodehydroascorbate + 2 H2O (R09540, EC 1.11.1.11). Catalysed by L-ascorbate peroxidase: APX6 (105637635), TAPX (105638985), APX2 (105642164), 105647126.
  GDP-mannose <=> GDP-L-gulose (R07672, EC 5.1.3.18). Catalysed by GDP-D-mannose 3', 5'-epimerase: 105632068.
  GDP-L-gulose <=> GDP-L-galactose (R07673, EC 5.1.3.-). Catalysed by GDP-D-mannose 3', 5'-epimerase: 105632068.

Compounds on the reference map, across all species:
Pyruvate; 2-Oxoglutarate; UDP-glucose; Ascorbate; GDP-mannose; myo-Inositol; UDP-glucuronate; D-Glucuronate; D-Arabinose; D-Xylulose 5-phosphate; L-Arabinose; D-Galacturonate; 2,5-Dioxopentanoate; L-Arabinonate; D-Tagaturonate; UDP-D-galacturonate; 3-Dehydro-L-gulonate; D-Arabinono-1,4-lactone; 5-Dehydro-4-deoxy-D-glucarate; 2-Dehydro-3-deoxy-L-arabinonate; L-Gulonate; D-Glucarate; D-Arabinonate; D-Galactarate; L-Gulono-1,4-lactone; Monodehydroascorbate; L-Ribulose 5-phosphate; L-Arabinono-1,4-lactone; L-Galactono-1,4-lactone; 2-Hydroxy-3-oxopropanoate; Threonate; L-Galactose; GDP-L-galactose; D-Glucuronolactone; beta-D-Glucuronoside; 3-Dehydro-L-threonate; L-xylo-Hexulonolactone; L-Xylulose 5-phosphate; 2-Dehydro-3-deoxy-D-xylonate; 2-Dehydro-3-deoxy-D-glucarate; 1-Phospho-alpha-D-galacturonate; (4R,5S)-4,5,6-Trihydroxy-2,3-dioxohexanoate; D-Glucuronate 1-phosphate; L-Xylonate; L-Lyxonate; Dehydroascorbate; Dehydro-D-arabinono-1,4-lactone; 3-Dehydro-L-gulonate 6-phosphate; L-Gulose; L-Gulose 1-phosphate; GDP-L-gulose; beta-L-Galactose 1-phosphate; L-Galactonate; L-Ascorbate 6-phosphate; D-Galactaro-1,5-lactone; D-Galactaro-1,4-lactone; L-Galactono-1,5-lactone

Name of this pathway: Ascorbate and aldarate metabolism - Jatropha curcas (Barbados nut)
KEGG pathway jcu00053
Class: Metabolism > Carbohydrate metabolism

Modules complete in this genome:
  UDP-GlcA/GalA biosynthesis, UDP-Glc => UDP-GlcA => UDP-GalA (M00999)
  UDP-GlcA biosynthesis, myo-inositol => GlcA => UDP-GlcA (M00994)

Related pathways:
  Citrate cycle (TCA cycle); Pentose and glucuronate interconversions; Fructose and mannose metabolism; Amino sugar and nucleotide sugar metabolism; Glyoxylate and dicarboxylate metabolism
